Urea degradation in Ideonella livida

Class: Nitrogen metabolism. Proteins placed by automatic annotation (unreviewed entries).

Sub-pathway: CO(2) and NH(3) from urea (urease route)
Step 1 of 1: urease (EC 3.5.1.5). Genes: ureC (G3A44_02560, A0A7C9PF06), ureB (G3A44_02555, A0A7C9PF19), ureA (G3A44_02545, A0A7C9TK33)
  urea + 2 H2O + H(+) = hydrogencarbonate + 2 NH4(+) [RHEA:20557]
